# Caprolactam degradation - Citrobacter braakii
KEGG pathway cbra00930
Organism: Citrobacter braakii (Prokaryotes > Bacteria > Enterobacteria > Citrobacter)
Projected from a reference pathway through KEGG orthologs, so not all of it need apply to this organism.
Class: Metabolism > Xenobiotics biodegradation and metabolism

## Reactions
* 5-Carboxy-2-pentenoyl-CoA => (3S)-3-Hydroxyadipyl-CoA. 5-Carboxy-2-pentenoyl-CoA + H2O <=> (3S)-3-Hydroxyadipyl-CoA (R06942, EC 4.2.1.17). Catalysed by 3-hydroxyacyl-CoA dehydrogenase / enoyl-CoA hydratase / 3-hydroxybutyryl-CoA epimerase: fadJ (A6J81_24535); 3-hydroxyacyl-CoA dehydrogenase / enoyl-CoA hydratase / 3-hydroxybutyryl-CoA epimerase / enoyl-CoA isomerase: fadB (A6J81_16575).
* (3S)-3-Hydroxyadipyl-CoA => 3-Oxoadipyl-CoA. (3S)-3-Hydroxyadipyl-CoA + NAD+ <=> 3-Oxoadipyl-CoA + NADH + H+ (R06941, EC 1.1.1.35). Catalysed by 3-hydroxyacyl-CoA dehydrogenase / enoyl-CoA hydratase / 3-hydroxybutyryl-CoA epimerase: fadJ; 3-hydroxyacyl-CoA dehydrogenase / enoyl-CoA hydratase / 3-hydroxybutyryl-CoA epimerase / enoyl-CoA isomerase: fadB.
